Organism: Cognaticolwellia beringensis NB097-1, genome GCF_002076895.1 (Gammaproteobacteria); 1 of 1 orthologous groups of one pathway present.

- Eda, 2-keto-3-deoxy-6-phosphogluconate aldolase (COG0800; EC 4.1.2.14): B5D82_RS13310 (WP_081152178.1, 207 aa), B5D82_RS17030 (WP_081153220.1, 215 aa)
  2-dehydro-3-deoxy-6-phospho-D-gluconate = D-glyceraldehyde 3-phosphate + pyruvate

Pathway or system: Entner-Doudoroff pathway.
